# Valine, leucine and isoleucine degradation - Halorhabdus utahensis
KEGG pathway hut00280
Organism: Halorhabdus utahensis (Prokaryotes > Archaea > Methanobacteriota > Halorhabdus)
Genes are placed on KEGG's reference pathway by orthology. The organism may not use every step.
Only part of this genome's gene assignments is listed here.
Class: Metabolism > Amino acid metabolism

Reactions:
L-Leucine <=> 4-Methyl-2-oxopentanoate. L-Leucine + 2-Oxoglutarate <=> 4-Methyl-2-oxopentanoate + L-Glutamate (R01090, EC 2.6.1.42). Catalysed by branched-chain amino acid aminotransferase: Huta_2019.
Enzyme N6-(dihydrolipoyl)lysine => Enzyme N6-(lipoyl)lysine. Enzyme N6-(dihydrolipoyl)lysine + NAD+ <=> Enzyme N6-(lipoyl)lysine + NADH + H+ (R07618, EC 1.8.1.4). Catalysed by dihydrolipoyl dehydrogenase: Huta_1805.
Acetyl-CoA <=> Acetoacetyl-CoA. 2 Acetyl-CoA <=> CoA + Acetoacetyl-CoA (R00238, EC 2.3.1.9). Catalysed by acetyl-CoA C-acetyltransferase: Huta_0597.
Acetyl-CoA + Acetoacetyl-CoA => (S)-3-Hydroxy-3-methylglutaryl-CoA. (S)-3-Hydroxy-3-methylglutaryl-CoA + CoA <=> Acetyl-CoA + H2O + Acetoacetyl-CoA (R01978, EC 2.3.3.10). Catalysed by hydroxymethylglutaryl-CoA synthase: Huta_2766.
L-Valine <=> 3-Methyl-2-oxobutanoic acid. L-Valine + 2-Oxoglutarate <=> 3-Methyl-2-oxobutanoic acid + L-Glutamate (R01214, EC 2.6.1.42). Catalysed by branched-chain amino acid aminotransferase: Huta_2019.
L-Isoleucine <=> (S)-3-Methyl-2-oxopentanoic acid. L-Isoleucine + 2-Oxoglutarate <=> (S)-3-Methyl-2-oxopentanoic acid + L-Glutamate (R02199, EC 2.6.1.42). Catalysed by branched-chain amino acid aminotransferase: Huta_2019.
